EMBL GEMs Aeromicrobium choanae 9H 4: genome-scale metabolic model of Aeromicrobium choanae 9H 4
Built automatically with CarveMe from the RefSeq genome (Machado et al. 2018, PMID 30192979).

The model has 1292 reactions, 952 metabolites and 711 genes. Metabolites by compartment: cytosol 705, periplasm 129, extracellular space 118.
The model file names no subsystems; reactions are grouped by the subsystem or pathway that their identifiers have in BiGG, VMH, KEGG or MetaCyc, so a group may be only a fragment of its pathway.

Subsystems (reactions, genes):
- Cofactor and Prosthetic Group Biosynthesis: 122, 103
- Exchange and demand reactions: 120, 0
- Transport, Inner Membrane: 101, 57
- Glycerophospholipid metabolism: 69, 15
- Nucleotide Salvage Pathway: 68, 38
- Alternate Carbon Metabolism: 67, 55
- Transport: 64, 66
- Cell Envelope Biosynthesis: 64, 41
- Membrane Lipid Metabolism: 45, 27
- Transport, Outer Membrane Porin: 33, 1
- Inorganic Ion Transport and Metabolism: 30, 17
- Transport, extracellular: 29, 20
- Arginine and proline metabolism: 24, 22
- Glycolysis / Gluconeogenesis: 23, 28
- Methionine Metabolism: 21, 13
- Purine and Pyrimidine Biosynthesis: 20, 21
- Tyrosine, Tryptophan, and Phenylalanine Metabolism: 20, 20
- Oxidative Phosphorylation: 20, 27
- Reactions with no subsystem: 17, 8
- Valine, leucine, and isoleucine metabolism: 16, 14
- Histidine metabolism: 16, 18
- Threonine and Lysine Metabolism: 12, 16
- Folate Metabolism: 11, 8
- Citric Acid Cycle: 9, 12
- Amino acids and related molecules: 9, 6
- Cysteine Metabolism: 9, 16
- Membrane Metabolism: 9, 1
- Aromatic Compound degradation: 8, 3
- Glycine and Serine Metabolism: 8, 9
- Pentose phosphate pathway: 8, 7
- Pyruvate metabolism: 7, 8
- Fatty Acid Metabolism: 7, 5
- Phosphate and sulfur: 7, 1
- Tyrosine metabolism: 6, 3
- PHAs Metabolism: 6, 1
- Aromatic Compounds Degradation, B Ketoadipate pathway: 6, 3
- Alanine and Aspartate Metabolism: 6, 7
- Redox Metabolism: 6, 6
- Lysine metabolism: 6, 6
- Transport, Outer Membrane: 6, 0
- Anaplerotic Reactions: 6, 5
- 4 hydroxyphenylacetate catabolism: 5, 1
- Lipids: 5, 5
- Murein Recycling: 5, 2
- Carbohydrates and related molecules: 5, 2
- Polyprenyl Metabolism: 5, 2
- Murein Biosynthesis: 5, 3
- Amino Acid Metabolism: 4, 7
- Sulfur metabolism: 4, 4
- Methylglyoxal Metabolism: 4, 6
- Fatty acid activation: 4, 6
- Glutamate metabolism: 4, 5
- Nitrogen metabolism: 4, 2
- Fatty Acid Degradation: 3, 9
- Vitamins and Cofactor Biosynthesis: 3, 4
- Nucleotide Metabolism: 3, 3
- TCA cycle: 3, 5
- Membrane bioenergetics: 3, 1
- Valine, leucine and isoleucine degradation: 3, 4
- Galactose metabolism: 3, 0
- Glyoxylate and dicarboxylate metabolism: 3, 6
- Aromatic Acid Breakdown: 2, 2
- Propanoate metabolism: 2, 9
- Purine synthesis: 2, 1
- Glycerolipid metabolism: 2, 4
- Glycine, serine and threonine metabolism: 2, 1
- Other Amino Acid Metabolism: 2, 2
- Pyrimidine metabolism: 2, 1
- Riboflavin metabolism: 2, 2
- Photosynthesis: 2, 1
- Putative Transporters: 2, 2
- Glyoxylate Metabolism: 2, 1
- Glutathione metabolism: 2, 2
- Energy Metabolism: 2, 1
- Central Metabolism: 2, 4
- Channel-type facilitator: 2, 5
- Starch and sucrose metabolism: 2, 2
- NAD Metabolism: 2, 2
- Biomass and maintenance functions: 2, 3
- Gluconeogenesis: 2, 4
- Respiration: 2, 2
- Cofactor Metabolism: 2, 2
- Benzoate degradation: 1, 2
- Urea cycle and metabolism of amino groups: 1, 1
- Aminosugars metabolism: 1, 1
- IMP Biosynthesis: 1, 2
- Ubiquinone Biosynthesis: 1, 1
- Alternate Carbon and Nitrogen source, Amines and Polyamines Metabolism: 1, 1
- UTP/CTP de novo Synthesis: 1, 1
- Fatty acid synthesis: 1, 0
- Methane metabolism: 1, 2
- One carbon pool by folate: 1, 1
- Butanoate metabolism: 1, 1
- Terpenoid backbone biosynthesis: 1, 1
- Glycine, serine, alanine, and threonine metabolism: 1, 1
- Respiratory chain: 1, 1
- Fructose and mannose metabolism: 1, 1
- Inositol phosphate metabolism: 1, 1
- 1 2 Propanediol Catabolism: 1, 0
- Nicotinate and nicotinamide metabolism: 1, 1
- Purine metabolism: 1, 1
- Other: 1, 0
- Folate biosynthesis: 1, 0
- CoA Biosynthesis: 1, 1
- Pyridoxine Metabolism: 1, 1
- Nucleotides: 1, 2
- Alanine, aspartate and glutamate metabolism: 1, 0
- Oxidoreduction of electron transfer metabolites: 1, 1
- Lipopolysaccharide biosynthesis: 1, 1
- Cofactor and Prosthetic Group Metabolism: 1, 3
- ATP-driven transport: 1, 5
- Thiamine metabolism: 1, 0
- Tryptophan metabolism: 1, 2

Biomass reaction Biomass reaction: 0.000215957 10-Formyltetrahydrofolate + 0.497466 L-Alanine + 0.000215957 S-Adenosyl-L-methionine + 0.286451 L-Arginine + 0.233442 L-Asparagine + 0.233442 L-Aspartate + 52.4155 ATP + 0.00504062 Calcium + 0.00504062 Chloride + 0.000557809 Coenzyme A + 9.68419e-05 Co2+ + 0.129292 CTP + 0.000686609 Cu2+ + 0.0886878 L-Cysteine + 0.0253397 DATP + 0.0261638 DCTP + 0.0261638 DGTP + 0.0253397 DTTP + 0.000215957 Flavin adenine dinucleotide oxidized + 0.00650293 Fe2+ + 0.00756142 Fe3+ + 0.254849 L-Glutamine + 0.254849 L-Glutamate + 0.59329 Glycine + 0.208303 GTP + 47.0666 H2O + 0.0917461 L-Histidine + 0.281354 L-Isoleucine + 0.189029 Potassium + 0.436303 L-Leucine + 0.332324 L-Lysine + 0.148832 L-Methionine + 0.00840103 Magnesium + 0.000215957 5,10-Methylenetetrahydrofolate + 0.000669178 Mn2+ + 9.68419e-05 Menaquinol 8 + 0.00177318 Nicotinamide adenine dinucleotide + 0.000432883 Nicotinamide adenine dinucleotide phosphate + 0.179414 L-Phenylalanine + 0.214074 L-Proline + 0.000215957 Pyridoxal 5'-phosphate + 0.000215957 Riboflavin + 0.208977 L-Serine + 0.004201 Sulfate + 0.000215957 5,6,7,8-Tetrahydrofolate + 0.000215957 Thiamine diphosphate + 0.245675 L-Threonine + 0.0550478 L-Tryptophan + 0.133541 L-Tyrosine + 0.0968419 Undecaprenyl-diphospho-N-acetylmuramoyl-(N-acetylglucosamine)-L-ala-D-glu-meso-2,6-diaminopimeloyl-D-ala-D-ala + 0.139553 UTP + 0.409798 L-Valine + 0.000330231 Zinc => 52.2462 ADP + 52.2462 H+ + 52.242 Phosphate + 0.749462 Diphosphate